Cysteine and methionine metabolism in unclassified Sutterella (metagenomic species pangenome msp_0466)
Subsystem of Gut microbiome atlas model msp_0466, a genome-scale metabolic model of unclassified Sutterella (metagenomic species pangenome msp_0466). It holds 23 reactions.
The model file names no subsystems; reactions are grouped by the subsystem or pathway that their identifiers have in BiGG, VMH, KEGG or MetaCyc, so a group may be only a fragment of its pathway.

- Acetyl-CoA + L-Serine -> CoA + O-Acetyl-L-serine in the cytosol. serine O-acetyltransferase (EC 2.3.1.30), no gene assigned.
- H2S + O-Acetyl-L-serine -> Acetate + H+ + L-Cysteine in the cytosol. O3-Acetyl-L-serine acetate-lyase (adding hydrogen sulfide) (EC 2.5.1.47, 2.5.1.65, 4.2.99.8), no gene assigned.
- Acetate + S-sulfocysteine -> H2S2O3 + O-Acetyl-L-serine in the cytosol. O3-Acetyl-L-serine acetate-lyase (adding hydrogen sulfide) (EC 2.5.1.47, 2.5.1.48), no gene assigned.
- L-Cysteine + O-Acetyl-L-homoserine <-> Acetate + Cystathionine in the cytosol. O-Acetyl-L-homoserine succinate-lyase (adding cysteine) (EC 2.5.1.49, 4.2.99.9), no gene assigned.
- H2O + L-Cysteine -> NH3 + Pyruvate + H2S in the cytosol. L-Cysteine L-homocysteine-lyase (deaminating) (EC 4.1.99.1, 4.4.1.1, 4.4.1.8), no gene assigned.
- H2O + L-Cystine <-> NH3 + Pyruvate + Thiocysteine in the cytosol. L-Cystine Lysteine-lyase (deaminating) (EC 4.4.1.1, 4.4.1.8), no gene assigned.
- 3-Sulfolactate <-> Pyruvate + Sulfite in the cytosol. 3-sulfolactate bisulfite-lyase (EC 4.4.1.24), no gene assigned.
- H2S + O-Succinyl-L-homoserine -> Succinate + H+ + Homocysteine in the cytosol. O-Succinyl-L-homoserine succinate-lyase (adding cysteine) (EC 2.5.1.48, 4.2.99.9, 2.5.1.-), no gene assigned.
- Adenosine + Homocysteine -> H2O + S-Adenosyl-homocysteine in the cytosol. S-Adenosyl-L-homocysteine hydrolase (EC 3.3.1.1), no gene assigned.
- H2O + S-Adenosyl-homocysteine <-> Adenine + S-Ribosylhomocysteine in the cytosol. S-Adenosyl-L-homocysteine homocysteinylribohydrolase (EC 3.2.2.9), no gene assigned.
- H2O + 5-Methylthioadenosine <-> Adenine + 5-Methylthio-D-ribose in the cytosol. Methylthioadenosine methylthioribohydrolase (EC 3.2.2.16, 3.2.2.9), no gene assigned.
- Phosphate + H+ + 5-Methylthioadenosine <-> Adenine + methylthioribose-1-phosphate in the cytosol. 5'-Methylthioadenosine:orthophosphate (EC 2.4.2.28), no gene assigned.
- methylthioribose-1-phosphate <-> methylthioribulose-1-phosphate in the cytosol. 5-Methylthio-5-deoxy-D-ribose-1-phosphate ketol-isomerase (EC 5.3.1.23), no gene assigned.
- methylthioribulose-1-phosphate -> H2O + 2,3-diketo5-methylthio-1-phosphopentane in the cytosol. S-Methyl-5-thio-D-ribulose-1-phosphate hydro-lyase (EC 4.2.1.109), no gene assigned.
- S-Adenosyl-L-methionine + Homocysteine -> S-Adenosyl-homocysteine + L-Methionine + H+ in the cytosol. S-Adenosyl-L-methionine:L-homocysteine S-methyltransferase (EC 2.1.1.10), no gene assigned.
- H2O + ATP + L-Methionine <-> Phosphate + PPi + S-Adenosyl-L-methionine in the cytosol. ATP:L-methione S-adenosyltransferase (EC 2.5.1.6), no gene assigned.
- S-Adenosyl-L-methionine + DNA cytosine -> S-Adenosyl-homocysteine + H+ + DNA 5-methylcytosine in the cytosol. S-Adenosyl-L-methionine:DNA (cytosine-5-)-methyltransferase (EC 2.1.1.37), no gene assigned.
- L-Glutamate + 4-methylthio 2-oxobutyrate <-> 2-Oxoglutarate + L-Methionine in the cytosol. 2-keto-4-methylthiobutyrate transamination (EC 2.6.1.5, 2.6.1.57), no gene assigned.
- 5-Methyltetrahydropteroyltri-L-glutamate + Homocysteine -> L-Methionine + Tetrahydropteroyltri-L-glutamate in the cytosol. 5-Methyltetrahydropteroyltri-L-glutamate:L-homocysteine (EC 2.1.1.14), no gene assigned.
- L-Serine <-> H2O + Dehydroalanine in the cytosol. L-Serine hydro-lyase (deaminating) (EC 4.3.1.17), no gene assigned.
- Acetyl-CoA + L-Homoserine -> CoA + O-Acetyl-L-homoserine in the cytosol. Acetyl-CoA:L-homoserine O-acetyltransferase (EC 2.3.1.31), no gene assigned.
- Succinyl-CoA + L-Homoserine -> CoA + O-Succinyl-L-homoserine in the cytosol. Succinyl-CoA:L-homoserine O-succinyltransferase (EC 2.3.1.46), no gene assigned.
- H2O + O-Succinyl-L-homoserine -> NH3 + Succinate + H+ + 2-Oxobutyrate in the cytosol. O-Succinyl-L-homoserine succinate-lyase (adding cysteine) (EC 2.5.1.48, 4.2.99.9), no gene assigned.